Organism: Caminicella sporogenes HV-G, genome GCF_030166575.1 (Clostridia); 3 of 12 orthologous groups of one pathway present.

- MenH, 2-succinyl-6-hydroxy-2,4-cyclohexadiene-1-carboxylate synthase (COG0596; EC 4.2.99.20): QNI18_RS02510 (WP_284553144.1, 249 aa)
  5-enolpyruvoyl-6-hydroxy-2-succinyl-cyclohex-3-ene-1-carboxylate = (1R,6R)-6-hydroxy-2-succinyl-cyclohexa-2,4-diene-1-carboxylate + pyruvate
- FadM, 1,4-dihydroxy-2-naphthoyl-CoA hydrolase (COG0824; EC 3.1.2.28): QNI18_RS00930 (WP_284552910.1, 139 aa)
  1,4-dihydroxy-2-naphthoyl-CoA + H2O = 1,4-dihydroxy-2-naphthoate + CoA + H(+)
- MtnN, Futalosine hydrolase (COG0775; EC 3.2.2.26): QNI18_RS07650 (WP_284552116.1, 275 aa), QNI18_RS09915 (WP_284552415.1, 231 aa)
  futalosine + H2O = dehypoxanthine futalosine + hypoxanthine
Not found in this genome: MenF (COG1169), MenD (COG1165), MenC (COG1441), MenE/FadK (COG0318), MenB (COG0447), MenA (COG1575), MqnA (COG1427), Add (COG1816), MqnD (COG2107)

Pathway or system: Menaquinone biosynthesis.
